# A0A8I6A4X6
Organism: Rattus norvegicus (translated from human by orthology)
Identifier: A0A8I6A4X6

Regulation collected from pathway and interaction resources:
1. B7SCI8 activates A0A8I6A4X6 [CancerCellMap, Cui2007, HPRD, NetPath, PhosphoPoint, Wang; PMID 11493923, 12646235]
2. Egfr inhibits A0A8I6A4X6 [PhosphoSite, REACH, SIGNOR; PMID 32697994]
3. A0A0G2JSI8 regulates transcription of A0A8I6A4X6 [HTRIdb; PMID 20610535]
4. Binding partners, no direction known: A6K0T7 [HuRI, IntAct; PMID 32296183, 32814053]; Hpcal4 [HuRI, IntAct; PMID 32296183, 32814053]; Ncald [HuRI, IntAct; PMID 32296183, 32814053]; Pih1d2 [HuRI, IntAct; PMID 32296183, 32814053]; Ppp1ca [HINT, HPRD, IntAct, Lit-BM-17, SPIKE; PMID 19389623, 22321011, 15231748]